A KEGG organism pathway
Organism: Pseudomonas yamanorum (Prokaryotes > Bacteria > other Gammaproteobacteria > Pseudomonas)
Derived from the reference map by orthology, which does not show that the pathway is active here.

[Reaction sequence 1 (genes listed for only part of it)]
1) Pyruvate => (R)-2-Methylmalate. Reaction R07399. No gene is listed for this step.
2) (R)-2-Methylmalate <=> 2-Methylmaleate. (R)-2-Methylmalate <=> 2-Methylmaleate + H2O (R03896, EC 4.2.1.35). Catalysed by 3-isopropylmalate/(R)-2-methylmalate dehydratase large subunit: AK972_1717, AK972_3874; 3-isopropylmalate/(R)-2-methylmalate dehydratase small subunit: AK972_1718, AK972_3873.
3) 2-Methylmaleate <=> D-erythro-3-Methylmalate. 2-Methylmaleate + H2O <=> D-erythro-3-Methylmalate (R03898, EC 4.2.1.35). Catalysed by 3-isopropylmalate/(R)-2-methylmalate dehydratase large subunit: AK972_1717, AK972_3874; 3-isopropylmalate/(R)-2-methylmalate dehydratase small subunit: AK972_1718, AK972_3873.
4) D-erythro-3-Methylmalate <=> 2-Oxobutanoate. 2-Oxobutanoate + CO2 + NADH + H+ <=> D-erythro-3-Methylmalate + NAD+ (R00994, EC 1.1.1.85). Catalysed by 3-isopropylmalate dehydrogenase: AK972_3871.

[Further reactions]
* Pyruvate => (S)-2-Acetolactate. (S)-2-Acetolactate + CO2 <=> 2 Pyruvate (R00226, EC 2.2.1.6). Catalysed by acetolactate synthase I/II/III large subunit: AK972_4474, AK972_5114; acetolactate synthase I/III small subunit: AK972_5113.
* Itaconate <=> Itaconyl-CoA. ATP + Itaconate + CoA <=> ADP + Orthophosphate + Itaconyl-CoA (R02404, EC 6.2.1.5). Catalysed by succinyl-CoA synthetase alpha subunit: AK972_1583; succinyl-CoA synthetase beta subunit: AK972_1582.
* Itaconyl-CoA <=> Itaconate. Succinyl-CoA + Itaconate <=> Succinate + Itaconyl-CoA (R02407, EC 2.8.3.-). Catalysed by itaconate CoA-transferase: AK972_2539.
* (3S)-Citramalyl-CoA <=> Pyruvate. (3S)-Citramalyl-CoA <=> Acetyl-CoA + Pyruvate (R00237, EC 4.1.3.25). Catalysed by (S)-citramalyl-CoA lyase: AK972_2540.
* (3S)-Citramalyl-CoA <=> Itaconyl-CoA. (3S)-Citramalyl-CoA <=> Itaconyl-CoA + H2O (R02491, EC 4.2.1.56). Catalysed by itaconyl-CoA hydratase / mesaconyl-C4 CoA hydratase: AK972_2536.
* (S)-2-Methylmalate <=> (3S)-Citramalyl-CoA. Succinyl-CoA + (S)-2-Methylmalate <=> Succinate + (3S)-Citramalyl-CoA (R03154, EC 2.8.3.22). Catalysed by itaconate CoA-transferase: AK972_2539.

[Compounds on the reference map, across all species]
Pyruvate; Acetyl-CoA; L-Glutamate; 2-Oxoglutarate; Acetate; Glyoxylate; Propanoyl-CoA; 2-Oxobutanoate; cis-Aconitate; Itaconate; Itaconyl-CoA; 4-Methylene-L-glutamate; (R)-Acetoin; (3S)-Citramalyl-CoA; 4-Methylene-L-glutamine; Mesaconate; 2-Methylmaleate; trans-Aconitate; (R)-2-Methylmalate; (S)-2-Methylmalate; 2-Hydroxyglutarate; Propanoyl phosphate; L-threo-3-Methylaspartate; (S)-2-Acetolactate; L-erythro-3-Methylmalyl-CoA; 2-Methylfumaryl-CoA; L-threo-3-Methylmalate; Methyloxaloacetate; D-threo-3-Methylmalate; D-erythro-3-Methylmalate; Parapyruvate; 4-Hydroxy-4-methylglutamate; 4-Methylene-2-oxoglutarate; 4-Methyl-L-glutamate; 2-Hydroxyparaconate

The pathway described above: C5-Branched dibasic acid metabolism - Pseudomonas yamanorum
KEGG pathway pym00660
Class: Metabolism > Carbohydrate metabolism

[Related pathways]
* Glycolysis / Gluconeogenesis; Citrate cycle (TCA cycle); Alanine, aspartate and glutamate metabolism; Valine, leucine and isoleucine biosynthesis; Pyruvate metabolism; Propanoate metabolism; Nicotinate and nicotinamide metabolism
